MAP3K8 (TPL2)-dependent MAPK1/3 activation

Organism: Sus scrofa
Source: Reactome R-SSC-5684264

Inferred computationally, by protein orthology, from the curated human pathway; names of forms and residue numbers follow that pathway's proteins.

References, PMID: 12667451, 15485931, 21377269, 19933865, 21469113, 10072079, 22988300, 15169888, 20606319, 17848581, 12234923, 21135874, 11163183, 12832462, 19414798, 15699325, 22733995

Parent pathway: MAP kinase activation; Interleukin-1 signaling

Steps, following the curated links (steps without a link are placed after those that make their inputs):

Step 1: 3xUb,p-S-NFkB p105:TPL2:ABIN2 dissociates due to degradation of p105
Inputs: 3xUb, 2xp-S-NFKB1(1-968):p-S,T-MAP3K8:TNIP2
Outputs: 9 ubiquitin + phospho-MAP3K8 {O-phospho-L-threonine at 290, O-phospho-L-serine at 400} + TNIP2
Location: cytosol
Where:
  3xUb, 2xp-S-NFKB1(1-968):p-S,T-MAP3K8:TNIP2 = complex of phospho-NFKB1 {O-phospho-L-serine at 927, O-phospho-L-serine at 932, 3 x ubiquitinylated lysine}, phospho-MAP3K8 {O-phospho-L-threonine at 290, O-phospho-L-serine at 400}, TNIP2
  ubiquitin = any of RPS27A(1-76), UBA52(1-76), UBC(1-76)
References, PMID: 12667451, 12832462, 22988300, 15169888

Step 2: NFKB p105, TPL2 (COT) and ABIN2 form a stable complex
Inputs: MAP3K8 + TNIP2 + NFKB1(1-968)
Outputs: NFKB1:MAP3K8:TNIP2
Location: cytosol
Inhibited by: phospho-NFKB1 {O-phospho-L-serine at 927, O-phospho-L-serine at 932, 3 x ubiquitinylated lysine} | 3xUb, 2xp-S-NFKB1(1-968):p-S,T-MAP3K8:TNIP2
Where:
  NFKB1:MAP3K8:TNIP2 = complex of MAP3K8, TNIP2, NFKB1(1-968)
References, PMID: 12667451, 9950430, 12832462, 15699325, 15169888
Followed by: step 5

Step 3: MAP3K8 is phosphorylated
Inputs: ATP + NFKB1:MAP3K8:TNIP2
Outputs: ADP + NFKB1:p-T290-MAP3K8:TNIP2
Location: cytosol
Where:
  NFKB1:p-T290-MAP3K8:TNIP2 = complex of phospho-MAP3K8 {O-phospho-L-threonine at 290, O-phospho-L-serine at 400}, TNIP2, NFKB1(1-968)
References, PMID: 16806191, 21135874, 15466476, 15778223, 22988300

Step 4: IKBKB phosphorylates NFkB p105 within the NFkB p105:TPL2:ABIN2 complex
Inputs: 2 ATP + NFKB1:MAP3K8:TNIP2
Outputs: 2 ADP + p-S927,S932-NFKB1(1-968):MAP3K8:TNIP2
Location: cytosol
Enzyme or catalyst: CHUK:p-S177,S181-IKBKB:IKBKG, IkappaB kinase activity (active unit: phospho-IKBKB) (EC 2.7.11.10)
Where:
  p-S927,S932-NFKB1(1-968):MAP3K8:TNIP2 = complex of phospho-NFKB1 {O-phospho-L-serine at 927, O-phospho-L-serine at 932}, MAP3K8, TNIP2
  CHUK:p-S177,S181-IKBKB:IKBKG = complex of phospho-IKBKB, IKBKG, CHUK
  phospho-IKBKB: with O-phospho-L-serine at 177, O-phospho-L-serine at 181
References, PMID: 12482991

Step 5: IKBKB phosphorylates TPL2 (MAP3K8) at Ser400
Inputs: ATP + NFKB1:MAP3K8:TNIP2
Outputs: ADP + NFKB1:p-S400-MAP3K8:TNIP2
Location: cytosol
Enzyme or catalyst: CHUK:p-S177,S181-IKBKB:IKBKG, IkappaB kinase activity (active unit: phospho-IKBKB) (EC 2.7.11.10)
Where:
  NFKB1:p-S400-MAP3K8:TNIP2 = complex of phospho-MAP3K8 {O-phospho-L-serine at 400}, TNIP2, NFKB1(1-968)
References, PMID: 16806191, 17472361, 12138205, 15778223, 22988300, 17709378

Participating genes (9): CHUK, IKBKB, IKBKG, MAP3K8, NFKB1, RPS27A, TNIP2, UBA52, UBC